Organism: Lysobacter antibioticus. Proteins placed by automatic annotation (unreviewed entries).

Sub-pathway: S-adenosylmethioninamine from S-adenosyl-L-methionine
Step 1 of 1: adenosylmethionine decarboxylase (EC 4.1.1.50). Genes: speD (LA76x_1052, A0A0S2F6P3)
  S-adenosyl-L-methionine + H(+) = S-adenosyl 3-(methylsulfanyl)propylamine + CO2 [RHEA:15981]

Pathway: S-adenosylmethioninamine biosynthesis (amine and polyamine biosynthesis) in Lysobacter antibioticus.
